Carbohydrate-active enzymes of one genome, by CAZy family (locus or protein name [GenBank protein]).
Glycoside Hydrolases (GH) in 23 proteins; GlycosylTransferases (GT) in 13 proteins; Polysaccharide Lyases (PL) in 2 proteins; Carbohydrate Esterases (CE) in 1 proteins; Carbohydrate-Binding Modules (CBM) in 5 proteins

GH1
  AWM59_07950 [AMA71122.1]
  AWM59_02735 [AMA70174.1]
  AWM59_06885 [AMA70937.1]
GH2
  AWM59_02775 [AMA70181.1]
GH13
  AWM59_08160 [AMA71159.1]
  AWM59_08620 [AMA71243.1]
GH13+CBM20
  AWM59_04060 [AMA70424.1]
GH18
  AWM59_01850 [AMA70026.1]
GH25
  AWM59_04425 [AMA70489.1]
  AWM59_06785 [AMA70917.1]
GH32
  AWM59_01840 [AMA70024.1]
GH38
  AWM59_02715 [AMA70170.1]
GH73
  AWM59_05990 [AMA70771.1]
  AWM59_05995 [AMA70772.1]
  AWM59_02020 [AMA70058.1]
GH77
  AWM59_04105 [AMA70432.1]
GH84
  AWM59_02730 [AMA70173.1]
GH88
  AWM59_06680 [AMA70898.1]
GH125
  AWM59_02720 [AMA70171.1]
GH170
  AWM59_03970 [AMA70406.1]
GHnc
  AWM59_09010 [AMA71313.1]
GT2
  AWM59_06280 [AMA70825.1]
  AWM59_06250 [AMA70819.1]
  AWM59_06265 [AMA70822.1]
  AWM59_07115 [AMA70980.1]
GT4
  AWM59_07090 [AMA70976.1]
  AWM59_06285 [AMA70826.1]
  AWM59_07085 [AMA70975.1]
GT28
  AWM59_03190 [AMA70259.1]
GT35
  AWM59_04110 [AMA70433.1]
GT51
  AWM59_08480 [AMA71217.1]
  AWM59_00635 [AMA69813.1]
GT81
  AWM59_06980 [AMA70954.1]
GT119
  AWM59_06755 [AMA70912.1]
PL8
  AWM59_05560 [AMA70697.1]
PL12
  AWM59_06700 [AMA70902.1]
CE4
  AWM59_03570 [AMA70331.1]
CBM34+GH13
  AWM59_04055 [AMA70423.1]
CBM41+CBM41+CBM48+GH13
  AWM59_08155 [AMA71158.1]
CBM50
  AWM59_07275 [AMA71007.1]

Together, these records describe Streptococcus pyogenes MEW123.